Pathway: Protein export - Streptomyces fildesensis DSM 41987
KEGG pathway sfil03060
Organism: Streptomyces fildesensis DSM 41987 (Prokaryotes > Bacteria > Actinomycetota > Kitasatosporales)
Genes are placed on KEGG's reference pathway by orthology. The organism may not use every step.
Only part of this genome's gene assignments is listed here.
Class: Genetic Information Processing > Folding, sorting and degradation

Genes:
ffs (ACQFX6_19465): signal recognition particle 4.5S RNA [K01983]
secG (ACQFX6_11480): preprotein translocase subunit SecG [K03075]
